N-acetylneuraminate degradation in Buteo japonicus

Class: Amino-sugar metabolism. Proteins placed by automatic annotation (unreviewed entries).

Sub-pathway: D-fructose 6-phosphate from N-acetylneuraminate
Step 4 of 5: N-acetylglucosamine-6-phosphate deacetylase (EC 3.5.1.25). Genes: ENSBJAG00000010288.1 (A0A8C0BDG0)
  N-acetyl-D-glucosamine 6-phosphate + H2O = D-glucosamine 6-phosphate + acetate [RHEA:22936]
